Butanoate metabolism - Archaeon GW2011_AR20
KEGG pathway arg00650
Organism: Archaeon GW2011_AR20 (Prokaryotes > Archaea > unclassified Archaea)
Projected from a reference pathway through KEGG orthologs, so not all of it need apply to this organism.
Only part of this genome's gene assignments is listed here.
Class: Metabolism > Carbohydrate metabolism

Reactions
- (R)-3-Hydroxybutanoyl-CoA <=> Crotonoyl-CoA. (R)-3-Hydroxybutanoyl-CoA <=> Crotonoyl-CoA + H2O (R03027, EC 4.2.1.55). Catalysed by 3-hydroxybutyryl-CoA dehydratase: QT11_C0001G0547.
